Organism: Holdemania filiformis. Proteins placed by automatic annotation (unreviewed entries).

Other members. Genes: DWY25_16095 (A0A412FJ82)

Pathway: tetrahydrofolate biosynthesis (cofactor biosynthesis) in Holdemania filiformis.
